# Methane metabolism - Pseudomonas tremae
KEGG pathway ptre00680
Organism: Pseudomonas tremae (Prokaryotes > Bacteria > other Gammaproteobacteria > Pseudomonas)
Projected from a reference pathway through KEGG orthologs, so not all of it need apply to this organism.
Only part of this genome's gene assignments is listed here.
Class: Metabolism > Energy metabolism

Methane is metabolized principally by methanotrophs and methanogens in the global carbon cycle. Methanotrophs consume methane as the only source of carbon, while methanogens produce methane as a metabolic byproduct. Methylotrophs, which are microorganisms that can obtain energy for growth by oxidizing one-carbon compounds, such as methanol and methane, are situated between methanotrophs and methanogens. Methanogens can obtain energy for growth by converting a limited number of substrates to methane under anaerobic conditions. Three types of methanogenic pathways are known: CO2 to methane, methanol to methane, and acetate to methane. Methanogens use 2-mercaptoethanesulfonate (CoM; coenzyme M) as the terminal methyl carrier in methanogenesis and have four enzymes for CoM biosynthesis. Coenzyme B-Coenzyme M heterodisulfide reductase (Hdr), requiring for the final reaction steps of methanogenic pathway, is divided into two types: cytoplasmic HdrABC in most methanogens and membrane-bound HdrED in Methanosarcina species. In methanotrophs and methyltrophs methane is oxidized to form formaldehyde, which is at the diverging point for further oxidation to CO2 for energy source and assimilation for biosynthesis. There are three pathways that convert formaldehyde to C2 or C3 compounds: serine pathway, ribulose monophosphate pathway, and xylulose monophosphate pathway. The first two pathways are found in prokaryotes and the third is found in yeast. As a special case of methylotrophs, various amines can be used as carbon sources in trimethylamine metabolism.

Serine biosynthesis, glycerate-3P => serine (module M00020, complete in this genome)
(1) 3-Phospho-D-glycerate => 3-Phosphonooxypyruvate. 3-Phospho-D-glycerate + NAD+ <=> 3-Phosphonooxypyruvate + NADH + H+ (R01513, EC 1.1.1.95). Catalysed by D-3-phosphoglycerate dehydrogenase / 2-oxoglutarate reductase: I9H09_08200, I9H09_18130.
(2) 3-Phosphonooxypyruvate => O-Phospho-L-serine. O-Phospho-L-serine + 2-Oxoglutarate <=> 3-Phosphonooxypyruvate + L-Glutamate (R04173, EC 2.6.1.52). Catalysed by phosphoserine aminotransferase: serC (I9H09_07695).
(3) O-Phospho-L-serine => L-Serine. O-Phospho-L-serine + H2O <=> L-Serine + Orthophosphate (R00582, EC 3.1.3.3). Catalysed by phosphoserine phosphatase: serB (I9H09_21435); phosphoserine / homoserine phosphotransferase: thrH (I9H09_15250).

Formaldehyde assimilation, xylulose monophosphate pathway (module M00344, partly present)
(1) Formaldehyde => Glycerone. Reaction R01440.
(2) Glycerone => Glycerone phosphate. Reaction R01011.
(3) Glycerone phosphate <=> D-Fructose 1,6-bisphosphate. D-Fructose 1,6-bisphosphate <=> Glycerone phosphate + D-Glyceraldehyde 3-phosphate (R01068, EC 4.1.2.13). Catalysed by fructose-bisphosphate aldolase, class II: fba (I9H09_23390).
(4) D-Fructose 1,6-bisphosphate => D-Fructose 6-phosphate. D-Fructose 1,6-bisphosphate + H2O <=> D-Fructose 6-phosphate + Orthophosphate (R00762, EC 3.1.3.11). Catalysed by fructose-1,6-bisphosphatase I: I9H09_22430.

Further reactions
* Glycine => L-Serine. 5,10-Methylenetetrahydrofolate + Glycine + H2O <=> Tetrahydrofolate + L-Serine (R00945, EC 2.1.2.1). Catalysed by glycine hydroxymethyltransferase: I9H09_20335, I9H09_23065.
* 2-Phospho-D-glycerate <=> Phosphoenolpyruvate. 2-Phospho-D-glycerate <=> Phosphoenolpyruvate + H2O (R00658, EC 4.2.1.11). Catalysed by enolase 1/2/3: eno (I9H09_06695), eno (I9H09_25260).
* Phosphoenolpyruvate => Oxaloacetate. Orthophosphate + Oxaloacetate <=> H2O + Phosphoenolpyruvate + CO2 (R00345, EC 4.1.1.31). Catalysed by phosphoenolpyruvate carboxylase: ppc (I9H09_06470).
* Acetyl phosphate <=> Acetyl-CoA. Acetyl-CoA + Orthophosphate <=> CoA + Acetyl phosphate (R00230, EC 2.3.1.8). Catalysed by phosphate acetyltransferase: pta (I9H09_04775).
* Acetate <=> Acetyl-CoA. ATP + Acetate + CoA <=> AMP + Diphosphate + Acetyl-CoA (R00235, EC 6.2.1.1). Catalysed by acetyl-CoA synthetase: acs (I9H09_08030).
* L-Serine => 5,10-Methylenetetrahydromethanopterin. L-Serine + 5,6,7,8-Tetrahydromethanopterin <=> 5,10-Methylenetetrahydromethanopterin + Glycine + H2O (R09099, EC 2.1.2.1). Catalysed by glycine hydroxymethyltransferase: I9H09_20335, I9H09_23065.
* 2-Phospho-D-glycerate <=> 3-Phospho-D-glycerate (R01518, EC 5.4.2.12). Catalysed by 2,3-bisphosphoglycerate-independent phosphoglycerate mutase: I9H09_24140.
* Pyruvate => Phosphoenolpyruvate. ATP + Pyruvate + H2O <=> AMP + Phosphoenolpyruvate + Orthophosphate (R00199, EC 2.7.9.2). Catalysed by pyruvate, water dikinase: ppsA (I9H09_15195).
* S-Formylglutathione => Formate. S-Formylglutathione + H2O <=> Formate + Glutathione (R00527, EC 3.1.2.12). Catalysed by S-formylglutathione hydrolase: fghA (I9H09_06720).

Modules complete in this genome
* Serine biosynthesis, glycerate-3P => serine (M00020)
